A KEGG organism pathway
Organism: Francisella persica (Prokaryotes > Bacteria > other Gammaproteobacteria > Francisella)
Projected from a reference pathway through KEGG orthologs, so not all of it need apply to this organism.

## Genes
- ACH24_03035: excinuclease ABC subunit A [K03701]
- ACH24_03885: excinuclease ABC subunit B [K03702]
- ACH24_02350: excinuclease ABC subunit C [K03703]
- uvrD (ACH24_00125): DNA-dependent helicase II [K03657; EC 5.6.2.4]
- ACH24_00080: DNA polymerase I [K02335; EC 2.7.7.7]
- ligA (ACH24_01170): NAD-dependent DNA ligase LigA [K01972; EC 6.5.1.2]

Name of this pathway: Nucleotide excision repair - Francisella persica
KEGG pathway fper03420
Class: Genetic Information Processing > Replication and repair
